Organism: Chenopodium quinoa
Source: MapMan bin assignment (PLAZA 5.0)

Genes assigned to this bin (2):
- LOC110717757 (transcription initiation factor TFIID subunit 1-like)
- LOC110738732 (transcription initiation factor TFIID subunit 1-like)

MapMan bin: RNA biosynthesis > RNA polymerase II-dependent transcription > transcription co-activation > TFIId complex > component HAF/TAF1
Identifier: 15.3.4.2.2
Parent bin: RNA biosynthesis > RNA polymerase II-dependent transcription > transcription co-activation > TFIId complex
